LPS lipid A biosynthesis in Phaeocystidibacter luteus

Class: Bacterial outer membrane biogenesis. Proteins placed by automatic annotation (unreviewed entries).

Member: UDP-3-O-(3-hydroxymyristoyl)glucosamine N-acyltransferase (EC 2.3.1.191). Genes: lpxD (F8C67_06790, A0A6N6RGI7)
  a UDP-3-O-[(3R)-3-hydroxyacyl]-alpha-D-glucosamine + a (3R)-hydroxyacyl-[ACP] = a UDP-2-N,3-O-bis[(3R)-3-hydroxyacyl]-alpha-D-glucosamine + holo-[ACP] + H(+) [RHEA:53836]
